A KEGG organism pathway
Organism: Actinotignum timonense (Prokaryotes > Bacteria > Actinomycetota > Actinotignum)
Genes are placed on KEGG's reference pathway by orthology. The organism may not use every step.

Genes:
  CYJ17_0002400: peptidylprolyl isomerase [K03767; EC 5.2.1.8]
  mprF (CYJ17_0006005): bifunctional lysylphosphatidylglycerol flippase/synthetase MprF [K14205; EC 2.3.2.3]

This pathway is Cationic antimicrobial peptide (CAMP) resistance - Actinotignum timonense.
KEGG pathway atim01503
Class: Human Diseases > Drug resistance: antimicrobial
